Spermidine biosynthesis in Hydrogenimonas thermophila

Class: Amine and polyamine biosynthesis. Proteins placed by automatic annotation (unreviewed entries).

Sub-pathway: spermidine from putrescine
Step 1 of 1: spermidine synthase (EC 2.5.1.16). Genes: speE (SAMN05216234_103128, A0A1I5LPP2)
  S-adenosyl 3-(methylsulfanyl)propylamine + putrescine = S-methyl-5'-thioadenosine + spermidine + H(+) [RHEA:12721]
